Wdr5
Organism: Mus musculus (translated from human by orthology)
Evidence: text mining, prediction, high-throughput screens or automatic expansion of pathway diagrams; not curated as such by hand
Identifier: P61965
Protein name: WD repeat-containing protein 5

Text-mined or predicted regulation:
1. Dlx5 (Homeobox protein DLX-5) induces transcription of Wdr5 [GEREDB; PMID 12815054, 16115867, 18021172]
2. Smad6 (SMAD family member 6) represses transcription of Wdr5 [GEREDB; PMID 10748100, 11737269, 15498344]
3. Esrrg (Estrogen-related receptor gamma) represses transcription of Wdr5 [GEREDB; PMID 19324883]
4. Msx2 (Homeobox protein MSX-2) represses transcription of Wdr5 [GEREDB; PMID 20440096]
5. Myc (Myc proto-oncogene protein) induces transcription of Wdr5 [ExTRI; PMID 18201971]
6. Transcription factors without a cited paper, each regulates transcription of Wdr5: Cebpa, Ctcf, Egr1, Esr1, Ets1, Hnf4a, Stat1, Tfap2c [PAZAR, DoRothEA confidence D]; E2f1, Nrf1, Srebf2 [ReMap, DoRothEA confidence D]; E2f4 [ARACNe-GTEx, PAZAR, DoRothEA confidence D]